Organism: Zea mays
Source: MapMan bin assignment (PLAZA 5.0)

HRD1 E3 ligase complex (15):
- LOC100193046 (uncharacterized LOC100193046)
- LOC100194302 (Tryptophan RNA-binding attenuator protein-like)
- LOC100217233 (ERAD-associated E3 ubiquitin-protein ligase HRD1A)
- LOC100272466 (uncharacterized LOC100272466)
- LOC100274956 (uncharacterized LOC100274956)
- LOC100282809 (uncharacterized LOC100282809)
- LOC100283106 (ubiquitin-conjugating enzyme E2 7)
- LOC100283315 (uncharacterized LOC100283315)
- LOC100384282 (uncharacterized LOC100384282)
- LOC103633963 (ERAD-associated E3 ubiquitin-protein ligase component HRD3)
- LOC103639339 (ERAD-associated E3 ubiquitin-protein ligase component HRD3)
- LOC541984 (Ubiquitin carrier protein)
- LOC542600 (ubiquitin-conjugating enzyme protein E2)
- Zm00001eb130370
- Zm00001eb386880

Substrate extraction (6):
- LOC100037763 (derlin1-1)
- LOC100216964 (uncharacterized LOC100216964)
- LOC100276041 (Plant UBX domain-containing protein 1)
- LOC606470 (derlin3)
- LOC606471 (derlin 2)
- LOC606472 (derlin 4)

Substrate processing (4):
LOC100304380, LOC100382771, LOC103636597, LOC103639061

Delivery to (10):
- LOC100282238 (ubiquilin-1)
- LOC100382017 (Ubiquitin domain-containing protein DSK2b)
- LOC100283179 (uncharacterized LOC100283179)
- LOC100191313 (uncharacterized LOC100191313)
- LOC103654835 (protein DNA-DAMAGE INDUCIBLE 1)
- LOC100282427 (uncharacterized LOC100282427)
- LOC100283983 (uncharacterized LOC100283983)
- LOC100282762 (uncharacterized LOC100282762)
- LOC100383383 (Ubiquitin domain-containing protein DSK2b)
- LOC100274222 (DNA repair protein RAD23)

MapMan bin: Protein homeostasis > ubiquitin-proteasome system > membrane-associated protein degradation > ER-associated protein degradation (ERAD)
Identifier: 19.2.4.2
Parent bin: Protein homeostasis > ubiquitin-proteasome system > membrane-associated protein degradation
Child terms with annotated genes: Protein homeostasis > ubiquitin-proteasome system > membrane-associated protein degradation > ER-associated protein degradation (ERAD) > HRD1 E3 ubiquitin ligase complex (15); Protein homeostasis > ubiquitin-proteasome system > membrane-associated protein degradation > ER-associated protein degradation (ERAD) > substrate extraction (6); Protein homeostasis > ubiquitin-proteasome system > membrane-associated protein degradation > ER-associated protein degradation (ERAD) > substrate processing (4); Protein homeostasis > ubiquitin-proteasome system > membrane-associated protein degradation > ER-associated protein degradation (ERAD) > delivery to proteasome (10)
